Organism: Hansenula ciferrii. Proteins placed by automatic annotation (unreviewed entries).

Sub-pathway: L-valine from pyruvate
Step 1 of 4: acetolactate synthase (EC 2.2.1.6). Genes: ILV2 (BN7_6387, K0L071)
  2 pyruvate + H(+) = (2S)-2-acetolactate + CO2 [RHEA:25249]
Step 2 of 4: ketol-acid reductoisomerase (NADP(+)) (EC 1.1.1.86); ketol-acid reductoisomerase [NAD(P)(+)] (EC 1.1.1.383). Genes: ILV5 (BN7_3789, K0KGE4)
  (2R)-2,3-dihydroxy-3-methylbutanoate + NADP(+) = (2S)-2-acetolactate + NADPH + H(+) [RHEA:22068]
  (2R,3R)-2,3-dihydroxy-3-methylpentanoate + NADP(+) = (S)-2-ethyl-2-hydroxy-3-oxobutanoate + NADPH + H(+) [RHEA:13493]
Step 3 of 4: dihydroxy-acid dehydratase (EC 4.2.1.9). Genes: BN7_1858 (K0KLV3)
  (2R,3R)-2,3-dihydroxy-3-methylpentanoate = (S)-3-methyl-2-oxopentanoate + H2O [RHEA:27694]
  (2R)-2,3-dihydroxy-3-methylbutanoate = 3-methyl-2-oxobutanoate + H2O [RHEA:24809]

Not placed at a step:
Other members. Genes: BN7_4492 (K0KUS2)

Pathway: L-valine biosynthesis (amino-acid biosynthesis) in Hansenula ciferrii.
